# hemochromatosis type 2

Organism: Mus musculus
Source: Rat Genome Database disease ontology annotations
Evidence codes: ISO sequence orthology

A hemochromatosis characterized by autosomal recessive inheritance of early onset of severe iron loading with symptoms including; hypogonadotropic hypogonadism, cardiomyopathy, arthropathy, and liver fibrosis or cirrhosis.

Genes annotated directly (2):
- Hfe (homeostatic iron regulator): ISO from ClinVar PMID:10348824
- Hjv (hemojuvelin BMP co-receptor): ISO from CTD

Further genes annotated to more specific terms (1):
Hamp

Identifier: DOID:0111034
Synonyms: HFE2; JH; JHH; juvenile hemochromatosis
Parent terms: is a hemochromatosis
Child terms with annotated genes: hemochromatosis type 2A (1); hemochromatosis type 2B (1)
